One subsystem of Gut microbiome atlas model msp_0658, a genome-scale metabolic model of unclassified Bacteroides (metagenomic species pangenome msp_0658): 10 reactions.
The model file names no subsystems; reactions are grouped by the subsystem or pathway that their identifiers have in BiGG, VMH, KEGG or MetaCyc, so a group may be only a fragment of its pathway.

reaction | equation | compartment | EC | gene rule | PMID
5alpha-pregnane-3,20-dione:NADP+ 5-oxidoreductase | NADPH + H+ + Progesterone -> NADP + 5alpha-Pregnane-3,20-dione | cytosol | 1.3.1.30 | - | -
3beta-Hydroxyandrost-5-en-17-one 3-sulfate sulfohydrolase | H2O + Dehydroepiandrosterone sulfate -> Sulfate + H+ + DHA | cytosol | 3.1.6.2 | - | -
Cholesterol-sulfate sulfohydrolase | Sulfate + Cholesterol <-> H2O + Cholesterol sulfate | cytosol | 3.1.6.2 | - | -
Pregnenolone-sulfate sulfohydrolase | Sulfate + Pregnenolone <-> H2O + Pregnenolone sulfate | cytosol | 3.1.6.2 | - | -
Estrone 3-sulfate sulfohydrolase | H2O + Estrone 3-sulfate -> Sulfate + H+ + Estrone | cytosol | 3.1.6.1 | - | -
Cortolone:NAD+ oxidoreductase | NADH + H+ + Urocortisone -> NAD + Cortolone | cytosol | 1.1.1.53 | - | -
Cortol:NAD+ oxidoreductase | NADH + H+ + Urocortisol -> NAD + Cortol | cytosol | 1.1.1.53 | - | -
3alpha,20alpha,21-Trihydroxy-5beta-pregnane-11-one:NAD+ | NADH + H+ + 5beta-Pregnane-3alpha,21-diol-11,20-dione -> NAD + 3alpha,20alpha,21-Trihydroxy-5beta-pregnane-11-one | cytosol | 1.1.1.53 | - | -
Pregnanediol:NAD+ oxidoreductase | NADH + H+ + 3alpha-Hydroxy-5beta-pregnane-20-one -> NAD + Diol | cytosol | 1.1.1.53 | - | -
5alpha-Dihydrodeoxycorticosterone:NADP+ 5-oxidoreductase | NADPH + H+ + DOC <-> NADP + Allopregnane-21-ol-3,20-dione | cytosol | 1.3.1.30 | - | -

Subsystem: Steroid hormone biosynthesis